Amino acid metabolism > degradation > arginine > urease
Cenchrus purpureus, MapMan bin assignment (PLAZA 5.0)

Identifier: 4.2.1.2
Parent bin: Amino acid metabolism > degradation > arginine

Genes assigned to this bin (2):
- GWHGAORA016495
- GWHGAORA044233
